Organism: Cryptotermes secundus. Proteins placed by automatic annotation (unreviewed entries).

Sub-pathway: sn-glycerol 3-phosphate from glycerol
Step 1 of 1: glycerol kinase (EC 2.7.1.30). Genes: B7P43_G04879 (A0A2J7QV37), GK3P_1 (B7P43_G09610, A0A2J7R7K1)
  glycerol + ATP = sn-glycerol 3-phosphate + ADP + H(+) [RHEA:21644]

Not placed at a step:
Other members. Genes: Gk2 (B7P43_G12306, A0A2J7RL20), GK5_1 (B7P43_G06470, A0A2J7RMY8)

Pathway: glycerol degradation via glycerol kinase pathway (polyol metabolism) in Cryptotermes secundus.
